One subsystem of phaeogem Halopteris paniculata, a genome-scale metabolic model of Halopteris paniculata: 3 reactions and 4 genes.

1. 5'-deoxyadenosine nuclosidase
   5'-deoxyadenosine + H2O → 5-deoxy-D-ribose + adenine  (cytosol)
   Genes: H_paniculata_contig31876_8585_1

2. RXN-21317
   ATP + 5-deoxy-D-ribose → ADP + 5-deoxy-α-D-ribose 1-phosphate + H+  (cytosol)
   Genes: (H_paniculata_contig4054_10485_1 and H_paniculata_contig45640_11443_1) or (H_paniculata_contig4054_10485_1) or (H_paniculata_contig45640_11443_1)

3. RXN-21315
   5-deoxy-α-D-ribose 1-phosphate ⇌ 5-deoxy-D-ribulose 1-phosphate  (cytosol)
   Genes: (H_paniculata_contig4054_10485_1) or (H_paniculata_contig13297_2061_1) or (H_paniculata_contig45640_11443_1) or (H_paniculata_contig4054_10485_1 and H_paniculata_contig45640_11443_1)

Genes: H_paniculata_contig4054_10485_1, H_paniculata_contig13297_2061_1, H_paniculata_contig45640_11443_1, H_paniculata_contig31876_8585_1

Subsystem: 5'-deoxyadenosine degradation II